TCA cycle in Actinokineospora inagensis DSM 44258
Subsystem of EMBL GEMs Actinokineospora inagensis DSM 44258, a genome-scale metabolic model of Actinokineospora inagensis DSM 44258. It holds 5 reactions and 6 genes.
The model file names no subsystems; reactions are grouped by the subsystem or pathway that their identifiers have in BiGG, VMH, KEGG or MetaCyc, so a group may be only a fragment of its pathway.

- Fumarate + Menaquinol 6 -> Succinate + Menaquinone 6 in the cytosol. FRD5 (EC 1.3.99.1), no gene assigned.
- 2-Oxoglutarate + CoA + H+ + Oxidized ferredoxin -> CO2 + Succinyl-CoA + Reduced ferredoxin in the cytosol. 2-oxoglutarate synthase (rev) (EC 1.2.7.3), no gene assigned.
- ATP + Bicarbonate + Pyruvate -> ADP + H+ + Oxaloacetate + Phosphate in the cytosol. Pyruvate carboxylase (EC 6.4.1.1), encoded by WP_026424699.1 or WP_026425386.1 or WP_035305460.1.
- NAD+ + Dihydrolipoamide -> H+ + NADH + Lipoamide in the cytosol. Pyruvate dehydrogenase (dihydrolipoamide dehydrogenase) reversible (EC 1.8.1.4), encoded by WP_026423864.1 or (WP_026422742.1 and WP_026424514.1).
- 2-Oxoglutarate + H+ + Lipoamide <-> CO2 + S Succinyldihydrolipoamide in the cytosol. Oxoglutarate dehydrogenase (lipoamide) (EC 1.2.4.2), no gene assigned.